Organism: Leptospira santarosai str. MOR084. Proteins placed by automatic annotation (unreviewed entries).

Member: glucose-6-phosphate isomerase (EC 5.3.1.9). Genes: pgi (LEP1GSC179_2612, A0A0E2BPR8)
  alpha-D-glucose 6-phosphate = beta-D-fructose 6-phosphate [RHEA:11816]
Member: triose-phosphate isomerase (EC 5.3.1.1). Genes: tpiA (LEP1GSC179_1486, A0A0E2BTM7)
  D-glyceraldehyde 3-phosphate = dihydroxyacetone phosphate [RHEA:18585]
Member: phosphoenolpyruvate carboxykinase (ATP) (EC 4.1.1.49). Genes: pckA (LEP1GSC179_3157, A0A0E2BC40)
  oxaloacetate + ATP = phosphoenolpyruvate + ADP + CO2 [RHEA:18617]

Pathway: gluconeogenesis (carbohydrate biosynthesis) in Leptospira santarosai str. MOR084.
